Photosynthesis > photophosphorylation > cytochrome b6/f complex > assembly > CCS cytochrome f/c6 maturation system (system II)
Oryza brachyantha, MapMan bin assignment (PLAZA 5.0)

Identifier: 1.1.2.9.2
Parent bin: Photosynthesis > photophosphorylation > cytochrome b6/f complex > assembly
Child terms with annotated genes: Photosynthesis > photophosphorylation > cytochrome b6/f complex > assembly > CCS cytochrome f/c6 maturation system (system II) > assembly factor (Ccs1/CcsB) (1); Photosynthesis > photophosphorylation > cytochrome b6/f complex > assembly > CCS cytochrome f/c6 maturation system (system II) > assembly factor (Ccs5/CcdA) (4)

Photosynthesis > photophosphorylation > cytochrome b6/f complex > assembly > CCS cytochrome f/c6 maturation system (system II) > assembly factor (Ccs1/CcsB) (1):
- OB03G42560

Photosynthesis > photophosphorylation > cytochrome b6/f complex > assembly > CCS cytochrome f/c6 maturation system (system II) > assembly factor (Ccs5/CcdA) (4):
LOC102718042, OB0083G10010, OB0290G10010, OB11G12040
